Pathway: Oxidative phosphorylation - Haloplanus ruber MBLA0145
KEGG pathway hrl00190
Organism: Haloplanus ruber MBLA0145
Genes are placed on KEGG's reference pathway by orthology. The organism may not use every step.
Only part of this genome's gene assignments is listed here.
Class: Metabolism > Energy metabolism

[Reactions]
  Ubiquinone + NADH + H+ => Ubiquinol + NAD+. Ubiquinone + NADH + H+ + 4 H+ <=> Ubiquinol + NAD+ + 4 H+ (R11945, EC 7.1.1.2). Catalysed by NADH-quinone oxidoreductase subunit L: nuoL (ACOZ4L_00635).

[Other genes on the map]
  ppk1 (ACOZ4L_11960): polyphosphate kinase [K00937; EC 2.7.4.1]
